A KEGG organism pathway
Organism: Apodemus sylvaticus (European woodmouse) (Eukaryotes > Animals > Mammals > Rodents)
Derived from the reference map by orthology, which does not show that the pathway is active here.

## Interactions and regulation (reference wiring, genes placed by orthology)
* Key: -> activation, -| inhibition, => induced expression, =| repressed expression, --- binding, -+- dissociation, ..> indirect effect, -/- lost interaction, ... state change.
* Ptpn1/Ptpn11/Ptprf -| Insr
* Ptpn1/Ptpn11/Ptprf -| Irs1 (dephosphorylation)
* Insr -> Irs1 (phosphorylation)
* Irs1 -> Pik3cd group (Pik3cd, Pik3ca, Pik3cb, Pik3r1, Pik3r2, Pik3r3)
* Pik3cd group -> Prkcz
* Ins/127676302 [INS] -> Rps6ka2 group (Rps6ka2, Rps6ka3, Rps6ka6, Rps6ka1) (indirect effect)
* Ins/127676302 [INS] -> Insr
* Rps6ka2 group -> Ppp1cc group (Ppp1cc, Ppp1cb, Ppp1ca, Ppp1r3b, Ppp1r3a, Ppp1r3d, Ppp1r3c, Ppp1r3e) (phosphorylation)
* Ppp1cc group -> Gys1/Gys2 (dephosphorylation)
* Gys1/Gys2 -> Starch
* Stat3 => Socs3
* Socs3 -| Irs1 (indirect effect)
* Prkcb -| Insr (phosphorylation)
* Mtor -> Rps6kb2/Rps6kb1 (phosphorylation)
* Rps6kb2/Rps6kb1 -| Irs1 (phosphorylation)
* Gsk3b -| Gys1/Gys2 (phosphorylation)
* Trib3 -| Akt2/Akt1/Akt3
* Prkaa1 group (Prkaa1, Prkaa2, Prkab1, Prkab2, Prkag1, Prkag2, Prkag3) -| Acacb (phosphorylation)
* Malonyl-CoA -| Cpt1b
* Socs3 ..> Srebf1
* Socs3 -| Irs1; Irs2
* Srebf1 -| Irs2 (indirect effect)
* Irs2 -> Pik3cd group
* Irs1 -> Pik3cd group
* N-Acylsphingosine -> Prkcq/Prkcb/Prkcd; Ptpa
* Prkcq/Prkcb/Prkcd -| Irs1 (phosphorylation)
* Ptpa -| Akt2/Akt1/Akt3 (dephosphorylation)
* Ins/127676302 [INS] -> Nr1h3/Nr1h2; Srebf1 (indirect effect)
* Insr -> Irs2 (phosphorylation)
* Nr1h3/Nr1h2 -> Srebf1 (indirect effect)
* Srebf1 => Acacb
* Ppp1cc group -| Pygb/Pygl/Pygm (dephosphorylation, indirect effect)
* Pygb/Pygl/Pygm -> D-Glucose (indirect effect)
* D-Fructose ..> Ppargc1b
* D-Fructose -> Mlxip/Mlxipl/Mlx (indirect effect)
* Ppargc1b -> Srebf1; Mlxip/Mlxipl/Mlx
* Mlxip/Mlxipl/Mlx => Acacb
* D-Glucose ..> Ptpa
* Ptpa -> Mlxip/Mlxipl/Mlx (dephosphorylation)
* Ppargc1a -> Ppara
* Ppara -> Trib3
* Foxo1 => Pck1/Pck2; G6pc2/G6pc3/G6pc1
* G6pc2/G6pc3/G6pc1 -> D-Glucose (indirect effect)
* Pck1/Pck2 -> D-Glucose (indirect effect)
* Malonyl-CoA -| Cpt1a
* Diacylglycerol -> Prkce; Ikbkb
* Prkce -> Mapk8/Mapk9/Mapk10
* Prkce -| Insr (phosphorylation)
* Mapk8/Mapk9/Mapk10 -| Irs2 (phosphorylation)
* Insr -> Ogt (phosphorylation)
* Irs1 -> Pik3cd group (phosphorylation)
* Pik3cd group -> Phosphatidylinositol-3,4,5-trisphosphate
* Phosphatidylinositol-3,4,5-trisphosphate -> Pdpk1
* Pdpk1 -> Akt2/Akt1/Akt3 (phosphorylation)
* Akt2/Akt1/Akt3 -> Nos3 (phosphorylation)
* Akt2/Akt1/Akt3 -| Gsk3b; Foxo1 (phosphorylation)
* Nos3 -> Nitric oxide
* Gys1/Gys2 glycosylates Ogt
* Gys1/Gys2 -> (Gal)3 (GlcNAc)4 (Man)3
* Ogt -| Irs1; Pik3cd group; Pdpk1; Akt2/Akt1/Akt3 (glycosylation)
* Ogt glycosylates Nos3, Gsk3b, Nr1h3/Nr1h2 and Mlxip/Mlxipl/Mlx
* Pten -| Phosphatidylinositol-3,4,5-trisphosphate (dephosphorylation)
* Nitric oxide -| Irs1
* Tnf -> Tnfrsf1a
* Tnfrsf1a -> Mapk8/Mapk9/Mapk10; Ikbkb (indirect effect)
* Ikbkb phosphorylates Nfkbia
* Ikbkb -| Irs1 (phosphorylation)
* Nfkbia -+- Nfkb1/Rela
* Nfkb1/Rela -> Nos3 (indirect effect)
* Nfkb1/Rela => Tnf
* Nos3 -> Nitric oxide (indirect effect)
* Mapk8/Mapk9/Mapk10 -| Irs1 (phosphorylation)
* Ikbkb -| Irs2 (phosphorylation)
* Ogt glycosylates Crtc2 and Foxo1
* Crtc2 -> Creb1 group (Creb1, Creb3l3, Creb3l2, Creb3, Creb3l4, Creb3l1, Creb5)
* Creb1 group -> Ppargc1a (indirect effect)
* Ppargc1a -> Ogt

## Genes
* Pygb (127686045): glycogen phosphorylase [K00688; EC 2.4.1.1]
* Pygl (127687267): glycogen phosphorylase [K00688; EC 2.4.1.1]
* Pygm (127691564): glycogen phosphorylase [K00688; EC 2.4.1.1]
* Gys1 (127669264): glycogen synthase [K00693; EC 2.4.1.11]
* Gys2 (127677746): glycogen synthase [K00693; EC 2.4.1.11]
* Gfpt1 (127678901): glutamine---fructose-6-phosphate transaminase (isomerizing) [K00820; EC 2.6.1.16]
* Gfpt2 (127694999): glutamine---fructose-6-phosphate transaminase (isomerizing) [K00820; EC 2.6.1.16]
* Pik3cd (127681686): phosphatidylinositol-4,5-bisphosphate 3-kinase catalytic subunit alpha/beta/delta [K00922; EC 2.7.1.153]
* Pik3ca (127683433): phosphatidylinositol-4,5-bisphosphate 3-kinase catalytic subunit alpha/beta/delta [K00922; EC 2.7.1.153]
* Pik3cb (127689538): phosphatidylinositol-4,5-bisphosphate 3-kinase catalytic subunit alpha/beta/delta [K00922; EC 2.7.1.153]
* G6pc2 (127684769): glucose-6-phosphatase [K01084; EC 3.1.3.9]
* G6pc3 (127693306): glucose-6-phosphatase [K01084; EC 3.1.3.9]
* G6pc1 (127695223): glucose-6-phosphatase [K01084; EC 3.1.3.9]
* Pten (127676691): phosphatidylinositol-3,4,5-trisphosphate 3-phosphatase and dual-specificity protein phosphatase PTEN [K01110; EC 3.1.3.16, 3.1.3.48, 3.1.3.67]
* Pck1 (127684719): phosphoenolpyruvate carboxykinase (GTP) [K01596; EC 4.1.1.32]
* Pck2 (127691531): phosphoenolpyruvate carboxykinase (GTP) [K01596; EC 4.1.1.32]
* Acacb (127673395): acetyl-CoA carboxylase / biotin carboxylase 2 [K01946; EC 6.4.1.2, 6.3.4.14, 2.1.3.15]
* Nfkb1 (127682655): nuclear factor NF-kappa-B p105 subunit [K02580]
* Pik3r1 (127667050): phosphoinositide-3-kinase regulatory subunit alpha/beta/delta [K02649]
* Pik3r2 (127668454): phosphoinositide-3-kinase regulatory subunit alpha/beta/delta [K02649]
* Pik3r3 (127681120): phosphoinositide-3-kinase regulatory subunit alpha/beta/delta [K02649]
* Gsk3b (127666198): (RefSeq) glycogen synthase kinase-3 beta isoform X1 [K03083; EC 2.7.11.26]
* Tnf (127669947): tumor necrosis factor superfamily, member 2 [K03156]
* Tnfrsf1a (127679225): tumor necrosis factor receptor superfamily member 1A [K03158]
* Rps6ka2 (127674070): ribosomal protein S6 kinase alpha-1/2/3/6 [K04373; EC 2.7.11.1]
* Rps6ka3 (127674759): ribosomal protein S6 kinase alpha-1/2/3/6 [K04373; EC 2.7.11.1]
* Rps6ka6 (127675408): ribosomal protein S6 kinase alpha-1/2/3/6 [K04373; EC 2.7.11.1]
* Rps6ka1 (127681425): ribosomal protein S6 kinase alpha-1/2/3/6 [K04373; EC 2.7.11.1]
* Mapk8 (127690613): mitogen-activated protein kinase 8/9/10 (c-Jun N-terminal kinase) [K04440; EC 2.7.11.24]
* Mapk9 (127693530): mitogen-activated protein kinase 8/9/10 (c-Jun N-terminal kinase) [K04440; EC 2.7.11.24]
* Mapk10 (127696261): mitogen-activated protein kinase 8/9/10 (c-Jun N-terminal kinase) [K04440; EC 2.7.11.24]
* Akt2 (127672764): RAC serine/threonine-protein kinase [K04456; EC 2.7.11.1]
* Akt1 (127686902): RAC serine/threonine-protein kinase [K04456; EC 2.7.11.1]
* Akt3 (127697194): RAC serine/threonine-protein kinase [K04456; EC 2.7.11.1]
* 127676302: insulin [K04526]
* Ins (127678575): insulin [K04526]
* Insr (127672906): insulin receptor [K04527; EC 2.7.10.1]
* Rps6kb2 (127692973): ribosomal protein S6 kinase beta [K04688; EC 2.7.11.1]
* Rps6kb1 (127694680): ribosomal protein S6 kinase beta [K04688; EC 2.7.11.1]
* Stat3 (127695139): signal transducer and activator of transcription 3 [K04692]
* Socs3 (127694763): suppressor of cytokine signaling 3 [K04696]
* Nfkbia (127687319): NF-kappa-B inhibitor alpha [K04734]
* Rela (127692218): transcription factor p65 [K04735]
* Ptprf (127681168): receptor-type tyrosine-protein phosphatase F [K05695; EC 3.1.3.48]
* Ptpn1 (127686299): tyrosine-protein phosphatase non-receptor type 1 [K05696; EC 3.1.3.48]
* Creb1 (127693011): cyclic AMP-responsive element-binding protein 1 [K05870]
* Prkcd (127690561): novel protein kinase C delta type [K06068; EC 2.7.11.13]
* Cd36 (127678284): (RefSeq) platelet glycoprotein 4 [K06259]
* Ppp1cc (127672377): serine/threonine-protein phosphatase PP1 catalytic subunit [K06269; EC 3.1.3.16]
* Ppp1cb (127687567): serine/threonine-protein phosphatase PP1 catalytic subunit [K06269; EC 3.1.3.16]
* Ppp1ca (127693041): serine/threonine-protein phosphatase PP1 catalytic subunit [K06269; EC 3.1.3.16]
* Pdpk1 (127695076): 3-phosphoinositide dependent protein kinase-1 [K06276; EC 2.7.11.1]
* Irs2 (127668414): insulin receptor substrate 2 [K07187]
* Ppp1r3b (127668747): protein phosphatase 1 regulatory subunit 3A/B/C/D/E [K07189]
* Ppp1r3a (127677348): protein phosphatase 1 regulatory subunit 3A/B/C/D/E [K07189]
* Ppp1r3d (127686359): protein phosphatase 1 regulatory subunit 3A/B/C/D/E [K07189]
* Ppp1r3c (127687906): protein phosphatase 1 regulatory subunit 3A/B/C/D/E [K07189]
* Ppp1r3e (127691546): protein phosphatase 1 regulatory subunit 3A/B/C/D/E [K07189]
* Slc2a4 (127695082): MFS transporter, SP family, solute carrier family 2 (facilitated glucose transporter), member 4 [K07191]
* Srebf1 (127693503): sterol regulatory element-binding transcription factor 1 [K07197]
* Prkaa1 (127666600): 5'-AMP-activated protein kinase, catalytic alpha subunit [K07198; EC 2.7.11.31]
* Prkaa2 (127681012): 5'-AMP-activated protein kinase, catalytic alpha subunit [K07198; EC 2.7.11.31]
* Prkab1 (127672604): 5'-AMP-activated protein kinase, regulatory beta subunit [K07199]
* Prkab2 (127682918): 5'-AMP-activated protein kinase, regulatory beta subunit [K07199]
* Prkag1 (127667267): 5'-AMP-activated protein kinase, regulatory gamma subunit [K07200]
* Prkag2 (127678200): 5'-AMP-activated protein kinase, regulatory gamma subunit [K07200]
* Prkag3 (127692918): 5'-AMP-activated protein kinase, regulatory gamma subunit [K07200]
* Foxo1 (127683360): forkhead box protein O1 [K07201]
* Ppargc1a (127696760): alpha peroxisome proliferator-activated receptor gamma coactivator 1-alpha [K07202]
* Mtor (127681663): serine/threonine-protein kinase mTOR [K07203; EC 2.7.11.1]
* Ikbkb (127668811): inhibitor of nuclear factor kappa-B kinase subunit beta [K07209; EC 2.7.11.10]
* Ptpn11 (127672396): tyrosine-protein phosphatase non-receptor type 11 [K07293; EC 3.1.3.48]
* Ppara (127667653): peroxisome proliferator-activated receptor alpha [K07294]
* Slc2a1 (127681181): MFS transporter, SP family, solute carrier family 2 (facilitated glucose transporter), member 1 [K07299]
* Slc2a2 (127683727): MFS transporter, SP family, solute carrier family 2 (facilitated glucose transporter), member 2 [K07593]
* Nr1h2 (127669901): liver X receptor beta [K08535]
* Nr1h3 (127685610): liver X receptor alpha [K08536]
* Slc27a1 (127668887): solute carrier family 27 (fatty acid transporter), member 1/4 [K08745; EC 6.2.1.-]
* Slc27a4 (127685150): solute carrier family 27 (fatty acid transporter), member 1/4 [K08745; EC 6.2.1.-]
* Slc27a2 (127684567): solute carrier family 27 (fatty acid transporter), member 2 [K08746; EC 6.2.1.-, 6.2.1.3]
* Slc27a5 (127675056): solute carrier family 27 (fatty acid transporter), member 5 [K08748; EC 6.2.1.7]
* Slc27a6 (127663990): solute carrier family 27 (fatty acid transporter), member 6 [K08749]
* Cpt1a (127693402): carnitine O-palmitoyltransferase 1, liver isoform [K08765; EC 2.3.1.21]
* Slc27a3 (127683064): solute carrier family 27 (fatty acid transporter), member 3 [K08772; EC 6.2.1.-]
* Creb5 (127678636): cyclic AMP-responsive element-binding protein 5 [K09047]
* Creb3l3 (127670911): cyclic AMP-responsive element-binding protein 3 [K09048]
* Creb3l2 (127678477): cyclic AMP-responsive element-binding protein 3 [K09048]
* Creb3 (127680718): cyclic AMP-responsive element-binding protein 3 [K09048]
* Creb3l4 (127682294): cyclic AMP-responsive element-binding protein 3 [K09048]
* Creb3l1 (127685629): cyclic AMP-responsive element-binding protein 3 [K09048]
* Mlxip (127672423): MAX-like protein X [K09113]
* Mlxipl (127672958): MAX-like protein X [K09113]
* Mlx (127694249): MAX-like protein X [K09113]
* Ogt (127675745): (RefSeq) UDP-N-acetylglucosamine--peptide N-acetylglucosaminyltransferase 110 kDa subunit isoform X1 [K09667; EC 2.4.1.255]
* Agt (127672083): angiotensinogen [K09821]
* Nos3 (127678225): nitric-oxide synthase, endothelial [K13242; EC 1.14.13.39]
* Irs1 (127692130): insulin receptor substrate 1 [K16172]
* Crtc2 (127683069): CREB-regulated transcription coactivator 2 [K16333]
* Ptpa (127685184): serine/threonine-protein phosphatase 2A activator [K17605]
* Tbc1d4 (127691206): TBC1 domain family member 4 [K17902]
* Ppargc1b (127663860): peroxisome proliferator-activated receptor gamma coactivator 1-beta [K17962]
* Prkce (127687676): novel protein kinase C epsilon type [K18050; EC 2.7.11.13]
* Prkcq (127664355): novel protein kinase C theta type [K18052; EC 2.7.11.13]
* Prkcz (127681765): atypical protein kinase C zeta type [K18952; EC 2.7.11.13]
* Trib3 (127686068): tribbles homolog 3 [K19518]
* Cpt1b (127667368): carnitine O-palmitoyltransferase 1, muscle isoform [K19523; EC 2.3.1.21]
* Prkcb (127696960): classical protein kinase C beta type [K19662; EC 2.7.11.13]

Name of this pathway: Insulin resistance - Apodemus sylvaticus (European woodmouse)
KEGG pathway asyl04931
Class: Human Diseases > Endocrine and metabolic disease
